RNA polymerase in Lawsonia intracellularis N343

Genome GCF_000331715.1 (Thermodesulfobacteriota); 7 of 16 orthologous groups present.

- RpoA, DNA-directed RNA polymerase, alpha subunit/40 kD subunit (COG0202): LAW_RS05375 (WP_011527065.1, 347 aa)
- RpoB, DNA-directed RNA polymerase, beta subunit/140 kD subunit (COG0085): LAW_RS04930 (WP_015353796.1, 1373 aa)
- RpoC, DNA-directed RNA polymerase, beta' subunit/160 kD subunit (COG0086): LAW_RS04925 (WP_011526987.1, 1388 aa)
- RpoD, DNA-directed RNA polymerase, sigma subunit (sigma70/sigma32) (COG0568): LAW_RS02825 (WP_011526601.1, 590 aa), LAW_RS03355 (WP_011526696.1, 385 aa)
- RpoN, DNA-directed RNA polymerase specialized sigma subunit, sigma54 homolog (COG1508): LAW_RS02505 (WP_011526541.1, 473 aa)
- RpoZ, DNA-directed RNA polymerase, subunit K/omega (COG1758): LAW_RS03760 (WP_015353766.1, 69 aa)
- FliA, DNA-directed RNA polymerase specialized sigma subunit (COG1191): LAW_RS02880 (WP_015353747.1, 262 aa)
Not found in this genome: RpoE (COG1595), RpoE (COG3343), RpoEps (COG5503), RpoF (COG1460), RPB5 (COG2012), RPB7 (COG1095), RPB9 (COG1594), RPB11 (COG1761), RPC10 (COG1996)
